Pathway: Herpes simplex virus 1 infection - Alligator sinensis (Chinese alligator)
KEGG pathway asn05168
Organism: Alligator sinensis (Chinese alligator) (Eukaryotes > Animals > Reptiles > Crocodylia)
Derived from the reference map by orthology, which does not show that the pathway is active here.
Class: Human Diseases > Infectious disease: viral

Herpes simplex virus 1(HSV-1) is a common human pathogen, which initially infects orofacial mucosal surfaces. The virus replicates in epithelial cells at these sites, causing clinically overt disease characterized by vesicular lesions. HSV-1 then penetrates to the nervous system and establishes latency in sensory neurons. Throughout the lifetime of the host, HSV-1 may reactivate from its latent state and reinitiate a lytic infection cycle. HSV-1 has developed various mechanisms to escape its host innate immune responses and increased its capacity to replicate and to persist. ICP34.5, ICP0, ICP27, Us11 and Vhs (UL41) are the proteins involved in viral interference.

[Interactions and regulation (reference wiring, genes placed by orthology)]
TNFSF14 activates TNFRSF14.
TNFRSF14 activates TRAF2/TRAF5.
TRAF2/TRAF5 acts indirectly on CHUK/IKBKB/IKBKG (phosphorylation).
CHUK/IKBKB/IKBKG phosphorylates NFKBIA.
The complex of ITGA5 + ITGB3 activates SRC.
SRC activates SYK.
SYK activates CARD9.
CARD9 activates IRF3.
TLR2 group (TLR2, 102368346 [TLR2], 102384063 [TLR2], 102383734 [TLR2]) activates MYD88.
MYD88 activates the complex of IRAK4 + IRAK1 + TRAF6.
The complex of IRAK4 + IRAK1 + TRAF6 activates CHUK and the complex of TAB1/TAB2 + MAP3K7.
The complex of TAB1/TAB2 + MAP3K7 activates CHUK/IKBKB/IKBKG.
CHUK activates IRF7.
IRF7 induces expression of 102376462 [IFNA]/102375321 [IFNA]/112552120 [IFNA].
NFKB1/RELA induces expression of 102368067 [BIRC2_3], NFKB1 and RELA.
C3/102382810 [C3] binds C5 and CFP.
TLR3 activates TICAM1.
TICAM1 activates the complex of IRAK4 + IRAK1 + TRAF6.
NFKB1/RELA induces expression of 102369595 [IL1B]/112547978 [IL1B], 102370207 [CCL5], IL6, 102378738 [TNF] and IL12A/IL12B.
RIGI activates MAVS.
MAVS activates the complex of IRAK4 + IRAK1 + TRAF6 and TRAF3.
TRAF3 activates the complex of IKBKE + TBK1.
The complex of IKBKE + TBK1 activates IRF3/IRF7 by phosphorylation.
IRF3/IRF7 induces expression of 102376462 [IFNA]/102375321 [IFNA]/112552120 [IFNA].
IFIH1 activates MAVS.
CGAS/102379168 [CGAS] activates Cyclic GMP-AMP.
Cyclic GMP-AMP activates STING1.
STING1 binds TBK1.
TBK1 activates IRF3/IRF7.
EIF2AK1/EIF2AK2/EIF2AK4 phosphorylates EIF2S1.
PPP1CC/PPP1CA/PPP1CB inhibits EIF2S1 by dephosphorylation.
2-5A activates RNASEL.
102376462 [IFNA]/102375321 [IFNA]/112552120 [IFNA] activates IFNAR1/IFNAR2.
IFNAR1/IFNAR2 binds JAK1/TYK2.
JAK1/TYK2 activates STAT1/STAT2 by phosphorylation.
STAT1/STAT2 induces expression of EIF2AK1/EIF2AK2/EIF2AK4.
102383803 [IFNG]/102384045 [IFNG] activates IFNGR1/IFNGR2.
IFNGR1/IFNGR2 binds JAK1/JAK2.
JAK1/JAK2 activates STAT1 by phosphorylation.
STAT1 induces expression of EIF2AK1/EIF2AK2/EIF2AK4.
SOCS3 inhibits JAK1/TYK2.
IRF9 binds STAT1/STAT2.
TAPBP binds the complex of PDIA3 + CALR/CALR3.
The complex of PDIA3 + CALR/CALR3 binds 102367803 [MHC1] group (102367803 [MHC1], 102378986 [MHC1], 102379493 [MHC1], 102368919 [MHC1], 102384475 [MHC1], 102382365 [MHC1], 102385058 [MHC1], 102382206 [MHC1], 102375088 [MHC1], 102368503 [MHC1], 102378561 [MHC1], 102379232 [MHC1], 102388210 [MHC1], 102388710 [MHC1], 102380209 [MHC1], 102386566 [MHC1]).
102367803 [MHC1] group binds B2M.
CD74 binds 102379029 [MHC2] group (102379029 [MHC2], 102376901 [MHC2], 102377679 [MHC2], 102381926 [MHC2], 102384987 [MHC2], 102368015 [MHC2], 102380075 [MHC2], 102383340 [MHC2], 102379074 [MHC2], 112552082 [MHC2], 112552083 [MHC2], 112552084 [MHC2], 102386612 [MHC2]).
SRPK1 activates SRSF1 group (SRSF1, SRSF3, SRSF5, SRSF4, SRSF6, SRSF7, SRSF9, 102377813 [SRSF7]) by phosphorylation.
SRSF1 group has lost its interaction with NXF1.
PIK3CD group (PIK3CD, PIK3CB, PIK3CA, PIK3R1, PIK3R2, 102380057 [PIK3R1_2_3]) activates Phosphatidylinositol-3,4,5-trisphosphate.
Phosphatidylinositol-3,4,5-trisphosphate activates AKT3/AKT2/AKT1.
AKT3/AKT2/AKT1 inhibits the complex of TSC1 + TSC2.
The complex of TSC1 + TSC2 inhibits RHEB.
RHEB activates MTOR.
102378738 [TNF] activates TNFRSF1A.
TNFRSF1A indirectly activates B3GNT9.
B3GNT9 activates FADD.
FADD activates 102384848 [CASP8]/102385102 [CASP8].
102384848 [CASP8]/102385102 [CASP8] activates CASP3 and 102375926 [BID].
102375926 [BID] activates BAX and BAK1.
BAX activates 102383053 [CYC]/102379965 [CYC].
102383053 [CYC]/102379965 [CYC] activates CASP9.
CASP9 activates CASP3.
BAK1 activates 102383053 [CYC]/102379965 [CYC].
FAS activates FADD.
BAD inhibits BCL2 and BCL2L1.
BCL2 inhibits BAK1.
APAF1 activates CASP9.

[Genes]
TNFSF14 (102383040): tumor necrosis factor ligand superfamily member 14 isoform X1 [K05477]
TNFRSF14 (102381689): tumor necrosis factor receptor superfamily member 14 [K05152]
TRAF2 (102384689): TNF receptor-associated factor 2 isoform X1 [K03173; EC 2.3.2.27]
TRAF5 (102370403): TNF receptor-associated factor 5 isoform X1 [K09849]
IKBKB (102377560): inhibitor of nuclear factor kappa-B kinase subunit beta [K07209; EC 2.7.11.10]
CHUK (102374729): inhibitor of nuclear factor kappa-B kinase subunit alpha [K04467; EC 2.7.11.10]
IKBKG (102374662): NF-kappa-B essential modulator [K07210]
NFKBIA (102381268): NF-kappa-B inhibitor alpha [K04734]
NFKB1 (102369946): nuclear factor NF-kappa-B p105 subunit isoform X1 [K02580]
RELA (102377458): transcription factor p65 [K04735]
102368067: inhibitor of apoptosis protein-like [K16060]
NECTIN1 (102371379): nectin-1 [K06081]
NECTIN2 (112548658): nectin-2 [K06531]
PTPN11 (102371778): LOW QUALITY PROTEIN: tyrosine-protein phosphatase non-receptor type 11 [K07293; EC 3.1.3.48]
102386995: tyrosine-protein phosphatase non-receptor type 11-like [K07293; EC 3.1.3.48]
ITGA5 (102382434): LOW QUALITY PROTEIN: integrin alpha-5 [K06484]
ITGB3 (102372699): integrin beta-3 isoform X1 [K06493]
SRC (102371874): proto-oncogene tyrosine-protein kinase Src isoform X1 [K05704; EC 2.7.10.2]
SYK (102369846): tyrosine-protein kinase SYK isoform X1 [K05855; EC 2.7.10.2]
CARD9 (102380379): caspase recruitment domain-containing protein 9 [K12794]
IRF3 (102368478): interferon regulatory factor 3 isoform X2 [K05411]
TP53 (102376594): cellular tumor antigen p53 isoform X2 [K04451]
C3 (102382385): complement C3 [K03990]
102382810: venom factor-like [K03990]
C5 (102378186): complement C5 [K03994]
CFP (102382265): LOW QUALITY PROTEIN: properdin [K15412]
TLR2 (102368109): toll-like receptor 2 [K10159]
102368346: toll-like receptor 2 type-2 [K10159]
102384063: toll-like receptor 2 [K10159]
102383734: toll-like receptor 2 [K10159]
MYD88 (102372553): myeloid differentiation primary response protein MyD88 [K04729]
IRF7 (102387082): interferon regulatory factor 7 [K09447]
TLR3 (102370112): toll-like receptor 3 isoform X1 [K05401]
TICAM1 (102372528): TIR domain-containing adapter molecule 1 isoform X1 [K05842]
IRAK4 (102375747): interleukin-1 receptor-associated kinase 4 isoform X1 [K04733; EC 2.7.11.1]
IRAK1 (102374837): interleukin-1 receptor-associated kinase 1 isoform X1 [K04730; EC 2.7.11.1]
TRAF6 (102368234): TNF receptor-associated factor 6 isoform X1 [K03175; EC 2.3.2.27]
MAP3K7 (102386999): mitogen-activated protein kinase kinase kinase 7 isoform X2 [K04427; EC 2.7.11.25]
TAB1 (102378385): TGF-beta-activated kinase 1 and MAP3K7-binding protein 1 isoform X1 [K04403]
TAB2 (102386987): TGF-beta-activated kinase 1 and MAP3K7-binding protein 2 [K04404]
102369595: LOW QUALITY PROTEIN: interleukin-1 beta [K04519]
112547978: interleukin-1 beta-like [K04519]
102370207: C-C motif chemokine 5-like [K12499]
IL6 (102377828): interleukin-6 [K05405]
102378738: tumor necrosis factor [K03156]
IL12A (102368752): interleukin-12 subunit alpha [K05406]
IL12B (102379831): interleukin-12 subunit beta [K05425]
RIGI (102388849): probable ATP-dependent RNA helicase DDX58 isoform X1 [K12646; EC 5.6.2.6]
IFIH1 (102384738): interferon-induced helicase C domain-containing protein 1 [K12647; EC 5.6.2.6]
MAVS (106722801): mitochondrial antiviral-signaling protein [K12648]
TRAF3 (102382120): TNF receptor-associated factor 3 isoform X1 [K03174]
IKBKE (102372815): inhibitor of nuclear factor kappa-B kinase subunit epsilon isoform X1 [K07211; EC 2.7.11.10]
TBK1 (102383892): serine/threonine-protein kinase TBK1 isoform X2 [K05410; EC 2.7.11.10]
102376462: interferon alpha-7 [K05414]
102375321: interferon epsilon-like [K05414]
112552120: interferon type B-like [K05414]
CGAS (102388310): cyclic GMP-AMP synthase [K17834; EC 2.7.7.86]
102379168: LOW QUALITY PROTEIN: cyclic GMP-AMP synthase-like [K17834; EC 2.7.7.86]
STING1 (102373608): stimulator of interferon genes protein isoform X2 [K12654]
PPP1CC (102375415): serine/threonine-protein phosphatase PP1-gamma catalytic subunit [K06269; EC 3.1.3.16]
PPP1CA (102373171): serine/threonine-protein phosphatase PP1-alpha catalytic subunit [K06269; EC 3.1.3.16]
PPP1CB (102383008): serine/threonine-protein phosphatase PP1-beta catalytic subunit isoform X1 [K06269; EC 3.1.3.16]
EIF2AK1 (102388628): eukaryotic translation initiation factor 2-alpha kinase 1 [K16194; EC 2.7.11.1]
EIF2AK2 (102379754): interferon-induced, double-stranded RNA-activated protein kinase [K16195; EC 2.7.11.1]
EIF2AK4 (102380802): eIF-2-alpha kinase GCN2 [K16196; EC 2.7.11.1]
EIF2S1 (102374223): eukaryotic translation initiation factor 2 subunit 1 [K03237]
EIF2B1 (102380950): translation initiation factor eIF-2B subunit alpha [K03239]
EIF2B2 (102385807): translation initiation factor eIF-2B subunit beta [K03754]
EIF2B3 (102385395): translation initiation factor eIF-2B subunit gamma [K03241]
EIF2B4 (102369878): LOW QUALITY PROTEIN: translation initiation factor eIF-2B subunit delta [K03680]
EIF2B5 (102378188): translation initiation factor eIF-2B subunit epsilon [K03240]
RNASEL (102387444): 2-5A-dependent ribonuclease isoform X3 [K01165]
102375077: host cell factor 1 [K14966]
HCFC2 (102368359): host cell factor 2 [K27390]
POU2F3 (102384930): POU domain, class 2, transcription factor 3 [K09364]
POU2F2 (102375917): POU domain, class 2, transcription factor 2 [K09364]
POU2F1 (102388500): POU domain, class 2, transcription factor 1 isoform X4 [K09364]
IFNAR1 (102381089): interferon alpha/beta receptor 1 isoform X1 [K05130]
IFNAR2 (102381921): interferon alpha/beta receptor 2 isoform X1 [K05131]
SOCS3 (102386715): suppressor of cytokine signaling 3 [K04696]
JAK1 (102382170): tyrosine-protein kinase JAK1 [K11217; EC 2.7.10.2]
TYK2 (102385598): non-receptor tyrosine-protein kinase TYK2 isoform X3 [K11219; EC 2.7.10.2]
STAT1 (102374439): signal transducer and activator of transcription 1-alpha/beta [K11220]
STAT2 (106721797): LOW QUALITY PROTEIN: signal transducer and activator of transcription 2 [K11221]
IRF9 (102386225): interferon regulatory factor 9 [K04693]
102386961: zinc finger protein 436-like [K09228]
102374925: zinc finger protein 664-like isoform X1 [K09228]
102381744: zinc finger protein 436-like isoform X2 [K09228]
102385622: zinc finger protein 282-like [K09228]
102373116: zinc finger protein 420-like [K09228]
102381781: zinc finger protein 420-like [K09228]
102371447: zinc finger protein 391-like [K09228]
102383274: zinc finger protein 135-like [K09228]
102385460: zinc finger protein 250-like [K09228]
102380150: zinc finger protein 345-like [K09228]
112549067: zinc finger protein 501-like [K09228]
102369451: LOW QUALITY PROTEIN: zinc finger protein 883-like [K09228]
102377321: zinc finger protein 91-like [K09228]
102371443: zinc finger protein 501-like isoform X1 [K09228]
102371704: zinc finger protein 2-like [K09228]
102378914: zinc finger protein 883-like [K09228]
102374452: LOW QUALITY PROTEIN: zinc finger protein 271-like [K09228]
102383673: zinc finger protein 771-like [K09228]
102380615: zinc finger protein 501-like [K09228]
102380383: zinc finger protein 436-like [K09228]
112548746: zinc finger protein 271-like [K09228]
102371858: zinc finger protein 345-like [K09228]
102371725: zinc finger protein 30 homolog isoform X1 [K09228]
102382797: zinc finger protein 501-like isoform X2 [K09228]
106721986: zinc finger protein 436-like [K09228]
102382042: zinc finger protein 493-like isoform X1 [K09228]
102380602: zinc finger protein 345-like isoform X1 [K09228]
102383179: zinc finger protein 883-like isoform X1 [K09228]
102387496: zinc finger protein 420-like [K09228]
102369530: zinc finger protein 420-like [K09228]
102369793: zinc finger protein 154-like [K09228]
102380306: zinc finger protein 883-like isoform X1 [K09228]
102368338: zinc finger protein 34-like [K09228]
102370857: zinc finger protein 420-like [K09228]
102379653: uncharacterized protein LOC102379653 [K09228]
102384835: zinc finger protein 883 isoform X1 [K09228]
102371274: zinc finger protein 501-like [K09228]
102379897: LOW QUALITY PROTEIN: zinc finger protein 85-like [K09228]
102380076: LOW QUALITY PROTEIN: zinc finger protein 883-like [K09228]
102385009: zinc finger protein 383-like [K09228]
106723416: zinc finger protein 836-like [K09228]
102372868: zinc finger protein 501-like [K09228]
102368767: LOW QUALITY PROTEIN: zinc finger protein 11-like [K09228]
106723366: LOW QUALITY PROTEIN: zinc finger protein 420-like [K09228]
112548888: zinc finger protein 679-like [K09228]
102379094: zinc finger protein 239-like [K09228]
106723438: zinc finger protein 34-like [K09228]
102376018: LOW QUALITY PROTEIN: zinc finger protein 883-like [K09228]
102385011: zinc finger protein 883-like [K09228]
102369081: gastrula zinc finger protein XlCGF8.2DB-like [K09228]
102385314: zinc finger protein 398 isoform X1 [K09228]
102379980: zinc finger protein 883-like [K09228]
102383249: zinc finger protein 383-like [K09228]
106722998: zinc finger protein 135-like isoform X2 [K09228]
106723051: zinc finger protein 135-like isoform X1 [K09228]
102375908: zinc finger protein 420-like isoform X1 [K09228]
102380612: LOW QUALITY PROTEIN: zinc finger protein 841-like [K09228]
102369880: gastrula zinc finger protein XlCGF57.1-like isoform X1 [K09228]
102374868: gastrula zinc finger protein XlCGF57.1-like isoform X2 [K09228]
102375105: gastrula zinc finger protein XlCGF57.1-like [K09228]
102371278: zinc finger protein 664-like [K09228]
102385260: zinc finger protein 420-like isoform X2 [K09228]
106722820: zinc finger protein 398-like [K09228]
102385385: zinc finger protein 777-like isoform X1 [K09228]
106722840: zinc finger protein 501-like isoform X1 [K09228]
102377053: zinc finger protein 135-like isoform X1 [K09228]
106722841: zinc finger protein 271-like [K09228]
106722842: zinc finger protein 135-like isoform X1 [K09228]
102375104: zinc finger protein 883-like isoform X2 [K09228]
102374290: LOW QUALITY PROTEIN: zinc finger protein 420-like [K09228]
106723269: zinc finger protein 501-like [K09228]
106723280: oocyte zinc finger protein XlCOF6-like isoform X4 [K09228]
106721826: zinc finger protein 420-like isoform X3 [K09228]
106723487: zinc finger protein 883-like [K09228]
102379632: LOW QUALITY PROTEIN: zinc finger protein 420 [K09228]
112548007: zinc finger protein 883-like [K09228]
102379172: zinc finger protein 420-like isoform X1 [K09228]
102368260: zinc finger protein 485-like [K09228]
102368011: zinc finger protein 383-like [K09228]
102380464: zinc finger protein OZF-like [K09228]
102372509: zinc finger protein OZF-like isoform X1 [K09228]
102372100: zinc finger protein 664 isoform X1 [K09228]
112548082: LOW QUALITY PROTEIN: zinc finger protein 883-like [K09228]
112547871: zinc finger protein 883-like [K09228]
102377295: LOW QUALITY PROTEIN: zinc finger protein 2 homolog [K09228]
102379560: zinc finger protein 2 homolog [K09228]
102379171: zinc finger protein 436-like isoform X3 [K09228]
102370167: zinc finger protein 2 homolog [K09228]
102374328: zinc finger protein 239-like [K09228]
102372196: zinc finger protein 345-like [K09228]
102386813: zinc finger protein 883-like isoform X1 [K09228]
102387240: zinc finger protein 883-like isoform X1 [K09228]
102369020: zinc finger protein 420-like isoform X1 [K09228]
102377404: zinc finger protein 345 isoform X1 [K09228]
106721985: zinc finger protein 7-like isoform X1 [K09228]
102384269: uncharacterized protein LOC102384269 [K09228]
112549718: LOW QUALITY PROTEIN: zinc finger protein 883-like [K09228]
102376938: LOW QUALITY PROTEIN: zinc finger protein 883-like [K09228]
102372299: zinc finger protein 271-like [K09228]
102384228: uncharacterized protein LOC102384228 [K09228]
102372589: zinc finger protein 883-like isoform X1 [K09228]
102387619: zinc finger protein 883-like isoform X1 [K09228]
102368310: LOW QUALITY PROTEIN: zinc finger protein 777 [K09228]
102368074: zinc finger protein 777-like isoform X1 [K09228]
106721829: zinc finger protein 665-like [K09228]
106722835: zinc finger protein 436-like [K09228]
112552133: zinc finger protein 135-like [K09228]
112551238: zinc finger protein OZF-like [K09228]
106721814: zinc finger protein OZF-like [K09228]
102387024: LOW QUALITY PROTEIN: zinc finger protein 420-like [K09228]
102369228: zinc finger protein 135-like [K09228]
106722586: zinc finger protein 570-like [K09228]
112551422: zinc finger protein 660-like isoform X1 [K09228]
102378041: zinc finger protein 184-like isoform X1 [K09228]
102367929: zinc finger protein 420-like isoform X1 [K09228]
102383531: zinc finger protein 883-like isoform X2 [K09228]
102383029: zinc finger protein 257-like isoform X3 [K09228]
106722162: zinc finger protein 585A-like [K09228]
102369055: zinc finger protein 501-like [K09228]
102369312: zinc finger protein 845-like [K09228]
102380031: zinc finger protein 397-like isoform X1 [K09228]
106723052: zinc finger protein CKR1-like [K09228]
102381686: zinc finger protein 135-like isoform X4 [K09228]
102368501: zinc finger protein 501-like [K09228]
106723292: zinc finger protein 271-like [K09228]
106723411: zinc finger protein 551-like isoform X1 [K09228]
102373299: putative zinc finger protein 56 [K09228]
102387162: gastrula zinc finger protein XlCGF17.1-like [K09228]
102385069: zinc finger protein 271-like [K09228]
102377453: zinc finger protein 271 isoform X1 [K09228]
106723479: zinc finger protein 79-like [K09228]
102379900: zinc finger protein 883-like [K09228]
102384262: zinc finger protein 436-like isoform X1 [K09228]
102372852: zinc finger protein 2-like [K09228]
102381950: zinc finger protein 664-like [K09228]
106721813: zinc finger protein 501-like [K09228]
102386729: LOW QUALITY PROTEIN: uncharacterized protein LOC102386729 [K09228]
102369799: zinc finger protein 3-like isoform X1 [K09228]
112548998: zinc finger protein 2 homolog [K09228]
106723450: zinc finger protein 317-like [K09228]
102372678: zinc finger protein 345-like isoform X1 [K09228]
102379969: zinc finger protein 271-like [K09228]
102369241: zinc finger protein 501-like isoform X3 [K09228]
102378718: zinc finger protein 436-like isoform X1 [K09228]
102377484: zinc finger protein 708-like [K09228]
106722584: zinc finger protein 135-like isoform X1 [K09228]
102379781: zinc finger protein 239-like [K09228]
102386321: zinc finger protein 92 homolog [K09228]
112549087: zinc finger protein 184-like [K09228]
102383803: interferon gamma-like [K04687]
102384045: interferon gamma-like [K04687]
IFNGR1 (102374995): interferon gamma receptor 1 [K05132]
IFNGR2 (102384623): interferon gamma receptor 2 [K05133]
JAK2 (102370961): tyrosine-protein kinase JAK2 isoform X1 [K04447; EC 2.7.10.2]
DAXX (102371840): death domain-associated protein 6 [K02308]
PML (102372629): protein PML [K10054; EC 2.3.2.-]
102378535: protein PML-like isoform X1 [K10054; EC 2.3.2.-]
102372873: protein PML-like isoform X2 [K10054; EC 2.3.2.-]
TAPBP (102371332): tapasin [K08058]
PDIA3 (102387284): protein disulfide-isomerase A3 [K08056; EC 5.3.4.1]
CALR (102380818): calreticulin [K08057]
CALR3 (102380341): calreticulin-3 [K08057]
102367803: major histocompatibility complex class I-related gene protein-like [K06751]
102378986: major histocompatibility complex class I-related gene protein-like [K06751]
102379493: H-2 class I histocompatibility antigen, Q9 alpha chain-like isoform X1 [K06751]
102368919: major histocompatibility complex class I-related gene protein-like [K06751]
102384475: class I histocompatibility antigen, F10 alpha chain-like [K06751]
102382365: major histocompatibility complex class I-related gene protein-like [K06751]
102385058: major histocompatibility complex class I-related gene protein-like [K06751]
102382206: major histocompatibility complex class I-related gene protein-like [K06751]
102375088: major histocompatibility complex class I-related gene protein-like isoform X1 [K06751]
102368503: major histocompatibility complex class I-related gene protein-like [K06751]
102378561: class I histocompatibility antigen, F10 alpha chain-like isoform X1 [K06751]
102379232: major histocompatibility complex class I-related gene protein-like isoform X1 [K06751]
102388210: major histocompatibility complex class I-related gene protein-like [K06751]
102388710: major histocompatibility complex class I-related gene protein-like [K06751]
102380209: class I histocompatibility antigen, F10 alpha chain [K06751]
102386566: major histocompatibility complex class I-related gene protein-like [K06751]
B2M (102388506): beta-2-microglobulin [K08055]
102379029: rano class II histocompatibility antigen, A beta chain-like [K06752]
102376901: HLA class II histocompatibility antigen, DR alpha chain isoform X1 [K06752]
102377679: HLA class II histocompatibility antigen, DM beta chain [K06752]
102381926: H-2 class II histocompatibility antigen, E-S beta chain [K06752]
102384987: DLA class II histocompatibility antigen, DR-1 beta chain [K06752]
102368015: DLA class II histocompatibility antigen, DR-1 beta chain-like [K06752]
102380075: uncharacterized protein LOC102380075 [K06752]
102383340: DLA class II histocompatibility antigen, DR-1 beta chain-like [K06752]
102379074: DLA class II histocompatibility antigen, DR-1 beta chain [K06752]
112552082: HLA class II histocompatibility antigen, DP beta 1 chain-like [K06752]
112552083: HLA class II histocompatibility antigen, DM beta chain-like [K06752]
112552084: class II histocompatibility antigen, M alpha chain [K06752]
102386612: DLA class II histocompatibility antigen, DR-1 beta chain isoform X1 [K06752]
CD74 (102371382): HLA class II histocompatibility antigen gamma chain [K06505]
PIK3CD (102388304): phosphatidylinositol 4,5-bisphosphate 3-kinase catalytic subunit delta isoform isoform X1 [K00922; EC 2.7.1.153]
PIK3CB (102372482): phosphatidylinositol 4,5-bisphosphate 3-kinase catalytic subunit beta isoform isoform X1 [K00922; EC 2.7.1.153]
PIK3CA (102387818): phosphatidylinositol 4,5-bisphosphate 3-kinase catalytic subunit alpha isoform [K00922; EC 2.7.1.153]
PIK3R1 (102382060): phosphatidylinositol 3-kinase regulatory subunit alpha isoform X1 [K02649]
PIK3R2 (102377899): phosphatidylinositol 3-kinase regulatory subunit beta isoform X1 [K02649]
102380057: phosphatidylinositol 3-kinase regulatory subunit gamma [K02649]
AKT3 (102388514): RAC-gamma serine/threonine-protein kinase isoform X2 [K04456; EC 2.7.11.1]
AKT2 (102388207): RAC-beta serine/threonine-protein kinase [K04456; EC 2.7.11.1]
AKT1 (102372104): RAC-alpha serine/threonine-protein kinase isoform X1 [K04456; EC 2.7.11.1]
TSC1 (102383470): LOW QUALITY PROTEIN: hamartin [K07206]
TSC2 (102387523): tuberin isoform X1 [K07207]
RHEB (102381385): GTP-binding protein Rheb isoform X1 [K07208]
MTOR (102372197): serine/threonine-protein kinase mTOR isoform X2 [K07203; EC 2.7.11.1]
SRPK1 (102375059): SRSF protein kinase 1 [K15409; EC 2.7.11.1]
SRSF1 (102386802): LOW QUALITY PROTEIN: serine/arginine-rich splicing factor 1 [K12890]
SRSF3 (102379605): serine/arginine-rich splicing factor 3 [K12892]
SRSF5 (102379116): serine/arginine-rich splicing factor 5 isoform X2 [K12893]
SRSF4 (102373471): serine/arginine-rich splicing factor 4 [K12893]
SRSF6 (102388763): serine/arginine-rich splicing factor 6 [K12893]
SRSF7 (102379682): serine/arginine-rich splicing factor 7 isoform X1 [K12896]
102377813: serine/arginine-rich splicing factor 7-like isoform X1 [K12896]
SRSF9 (102388837): LOW QUALITY PROTEIN: serine/arginine-rich splicing factor 9 [K21123]
NXF1 (102374093): nuclear RNA export factor 1 [K14284]
ALYREF (102383182): THO complex subunit 4 [K12881]
FAS (102375471): tumor necrosis factor receptor superfamily member 6 [K04390]
TNFRSF1A (102378637): tumor necrosis factor receptor superfamily member 1A [K03158]
B3GNT9 (102386161): UDP-GlcNAc:betaGal beta-1,3-N-acetylglucosaminyltransferase 9 isoform X2 [K03171]
FADD (102377608): FAS-associated death domain protein [K02373]
102384848: caspase-8-like [K04398; EC 3.4.22.61]
102385102: caspase-8-like [K04398; EC 3.4.22.61]
102375926: BH3-interacting domain death agonist [K04726]
BAX (102384471): apoptosis regulator BAX isoform X1 [K02159]
BAK1 (102374149): bcl-2 homologous antagonist/killer isoform X1 [K14021]
BAD (112548233): bcl2-associated agonist of cell death [K02158]
BCL2 (102370035): apoptosis regulator Bcl-2 isoform X1 [K02161]
BCL2L1 (102370658): bcl-2-like protein 1 [K04570]
102383053: cytochrome c [K08738]
102379965: cytochrome c, somatic-like [K08738]
APAF1 (102371819): apoptotic protease-activating factor 1 isoform X1 [K02084]
CASP9 (102384999): caspase-9 [K04399; EC 3.4.22.62]
CASP3 (102383553): caspase-3 [K02187; EC 3.4.22.56]

[Compounds on the reference map, across all species]
Phosphatidylinositol-3,4,5-trisphosphate; Cyclic GMP-AMP; 2-5A

[Related pathways]
Spliceosome; Proteasome; p53 signaling pathway; Apoptosis; Toll-like receptor signaling pathway; RIG-I-like receptor signaling pathway
